Fatty acid biosynthesis in Francisella cf. novicida (strain Fx1)
Subsystem of Path2Models BMID000000142770, a genome-scale metabolic model of Francisella cf. novicida (strain Fx1). It holds 44 reactions and 14 genes.
The model assigns no subsystems; reactions are grouped by the KEGG pathway of their KEGG reaction, so a group may be only a fragment of its pathway. Arrows are two-way because the pipeline did not curate directions.

1. R07765, EC 1.3.1.93
   H(+) + NADH(2-) + (2E)-Octadecenoyl-[acp] <=> Octadecanoyl-[acyl-carrier protein] + NAD(+)  (intracellular)
   Genes: FNFX1_1268

2. Acyl-[acyl-carrier-protein],hydrogen-donor:oxygen oxidoreductase, EC 1.14.19.2
   Oleoyl-[acyl-carrier protein] + 2 H2O + an oxidized electron acceptor <=> Octadecanoyl-[acyl-carrier protein] + AH2 + dioxygen  (intracellular)
   Genes: FNFX1_1497 or FNFX1_1603

3. Hexadecanoyl-[acyl-carrier protein]:malonyl-CoA C-acyltransferase(decarboxylating, oxoacyl- and enoyl-reducing), EC 1.3.1.9, 2.3.1.86
   H(+) + NADH(2-) + trans-Hexadec-2-enoyl-[acp] <=> NAD(+) + palmitoyl-[acyl-carrier protein]  (intracellular)
   Genes: FNFX1_1268

4. R07762, EC 2.3.1.179, 2.3.1.199, 2.3.1.41
   CO(2) + 3-Oxostearoyl-[acp] + holo-[acyl-carrier protein] <=> carboxyacetyl-[acyl-carrier protein] + palmitoyl-[acyl-carrier protein]  (intracellular)
   Genes: FNFX1_1379

5. Hexadecanoyl-[acyl-carrier protein:malonyl-CoA C-acyltransferase(decarboxylating, oxoacyl- and enoyl-reducing and thioester-hydrolysing), EC 1.3.1.10, 2.3.1.85
   H(+) + trans-Hexadec-2-enoyl-[acp] + NADPH <=> NADP(+) + palmitoyl-[acyl-carrier protein]  (intracellular)
   Genes: FNFX1_1268

6. R07763, EC 1.1.1.100
   H(+) + 3-Oxostearoyl-[acp] + NADPH <=> 3-Hydroxyoctadecanoyl-[acp] + NADP(+)  (intracellular)
   Genes: FNFX1_1377

7. R07764, EC 4.2.1.134
   H2O + (2E)-Octadecenoyl-[acp] <=> 3-Hydroxyoctadecanoyl-[acp]  (intracellular)
   Genes: FNFX1_1515

8. (3R)-3-Hydroxypalmitoyl-[acyl-carrier-protein]:NADP+ oxidoreductase, EC 1.1.1.100, 2.3.1.85, 2.3.1.86
   H(+) + 3-oxopalmitoyl-[acyl-carrier protein] + NADPH <=> (3R)-3-Hydroxypalmitoyl-[acyl-carrier protein] + NADP(+)  (intracellular)
   Genes: FNFX1_1377

9. (3R)-3-Hydroxypalmitoyl-[acyl-carrier-protein] hydro-lyase, EC 2.3.1.85, 2.3.1.86, 4.2.1.59, 4.2.1.61
   H2O + trans-Hexadec-2-enoyl-[acp] <=> (3R)-3-Hydroxypalmitoyl-[acyl-carrier protein]  (intracellular)
   Genes: FNFX1_1515

10. (3R)-3-Hydroxytetradecanoyl-[acyl-carrier-protein]:NADP+ oxidoreductase, EC 1.1.1.100, 2.3.1.85, 2.3.1.86
   H(+) + 3-Oxotetradecanoyl-[acp] + NADPH <=> (3R)-3-Hydroxytetradecanoyl-[acyl-carrier protein] + NADP(+)  (intracellular)
   Genes: FNFX1_1377

11. (3R)-3-Hydroxypalmitoyl-[acyl-carrier-protein] hydro-lyase, EC 2.3.1.85, 2.3.1.86, 4.2.1.59, 4.2.1.61
   H2O + trans-Tetradec-2-enoyl-[acp] <=> (3R)-3-Hydroxytetradecanoyl-[acyl-carrier protein]  (intracellular)
   Genes: FNFX1_1515

12. (3R)-3-Hydroxydodecanoyl-[acyl-carrier-protein]:NADP+ oxidoreductase, EC 1.1.1.100, 2.3.1.85, 2.3.1.86
   H(+) + 3-Oxododecanoyl-[acp] + NADPH <=> (R)-3-Hydroxydodecanoyl-[acp] + NADP(+)  (intracellular)
   Genes: FNFX1_1377

13. (3R)-3-Hydroxybutanoyl-[acyl-carrier-protein] hydro-lyase, EC 2.3.1.85, 2.3.1.86, 4.2.1.58, 4.2.1.59, 4.2.1.60, 4.2.1.61
   H2O + trans-Dodec-2-enoyl-[acp] <=> (R)-3-Hydroxydodecanoyl-[acp]  (intracellular)
   Genes: FNFX1_1515

14. (3R)-3-Hydroxydecanoyl-[acyl-carrier-protein]:NADP+ oxidoreductase, EC 1.1.1.100, 2.3.1.85, 2.3.1.86
   H(+) + 3-Oxodecanoyl-[acp] + NADPH <=> (3R)-3-Hydroxydecanoyl-[acyl-carrier protein] + NADP(+)  (intracellular)
   Genes: FNFX1_1377

15. (3R)-3-Hydroxybutanoyl-[acyl-carrier-protein] hydro-lyase, EC 2.3.1.85, 2.3.1.86, 4.2.1.58, 4.2.1.59, 4.2.1.60, 4.2.1.61
   H2O + trans-Dec-2-enoyl-[acp] <=> (3R)-3-Hydroxydecanoyl-[acyl-carrier protein]  (intracellular)
   Genes: FNFX1_1515

16. (3R)-3-Hydroxyoctanoyl-[acyl-carrier-protein]:NADP+ oxidoreductase, EC 1.1.1.100, 2.3.1.85, 2.3.1.86
   H(+) + 3-Oxooctanoyl-[acp] + NADPH <=> (3R)-3-Hydroxyoctanoyl-[acyl-carrier protein] + NADP(+)  (intracellular)
   Genes: FNFX1_1377

17. (3R)-3-Hydroxybutanoyl-[acyl-carrier-protein] hydro-lyase, EC 2.3.1.85, 2.3.1.86, 4.2.1.58, 4.2.1.59, 4.2.1.61
   H2O + trans-Oct-2-enoyl-[acp] <=> (3R)-3-Hydroxyoctanoyl-[acyl-carrier protein]  (intracellular)
   Genes: FNFX1_1515

18. (3R)-3-Hydroxyhexanoyl-[acyl-carrier-protein]:NADP+ oxidoreductase, EC 1.1.1.100, 2.3.1.85, 2.3.1.86
   H(+) + 3-Oxohexanoyl-[acp] + NADPH <=> (R)-3-Hydroxyhexanoyl-[acp] + NADP(+)  (intracellular)
   Genes: FNFX1_1377

19. (3R)-3-Hydroxybutanoyl-[acyl-carrier-protein] hydro-lyase, EC 2.3.1.85, 2.3.1.86, 4.2.1.58, 4.2.1.59
   H2O + trans-Hex-2-enoyl-[acp] <=> (R)-3-Hydroxyhexanoyl-[acp]  (intracellular)
   Genes: FNFX1_1515

20. (3R)-3-Hydroxybutanoyl-[acyl-carrier protein]:NADP+ oxidoreductase, EC 1.1.1.100, 2.3.1.85, 2.3.1.86
   H(+) + acetoacetyl-[acyl-carrier protein] + NADPH <=> NADP(+) + (3R)-3-Hydroxybutanoyl-[acyl-carrier protein]  (intracellular)
   Genes: FNFX1_1377

21. (3R)-3-Hydroxybutanoyl-[acyl-carrier-protein] hydro-lyase, EC 4.2.1.58, 4.2.1.59
   H2O + But-2-enoyl-[acyl-carrier protein] <=> (3R)-3-Hydroxybutanoyl-[acyl-carrier protein]  (intracellular)
   Genes: FNFX1_1515

22. Tetradecanoyl-[acyl-carrier protein]:malonyl-CoA C-acyltransferase(decarboxylating, oxoacyl- and enoyl-reducing and thioester-hydrolysing), EC 1.3.1.10, 2.3.1.85
   H(+) + trans-Tetradec-2-enoyl-[acp] + NADPH <=> NADP(+) + myristoyl-[acyl-carrier protein]  (intracellular)
   Genes: FNFX1_1268

23. Tetradecanoyl-[acyl-carrier protein]:malonyl-[acyl-carrier-protein] C-acyltransferase (decarboxylating), EC 2.3.1.179, 2.3.1.180, 2.3.1.41, 2.3.1.85, 2.3.1.86
   CO(2) + 3-oxopalmitoyl-[acyl-carrier protein] + holo-[acyl-carrier protein] <=> carboxyacetyl-[acyl-carrier protein] + myristoyl-[acyl-carrier protein]  (intracellular)
   Genes: FNFX1_1379

24. Acyl-[acyl-carrier-protein]:malonyl-[acyl-carrier-protein] C-acyltransferase (decarboxylating), EC 2.3.1.179, 2.3.1.180, 2.3.1.41, 2.3.1.85, 2.3.1.86
   acetyl-[acyl-carrier protein] + carboxyacetyl-[acyl-carrier protein] <=> acetoacetyl-[acyl-carrier protein] + CO(2) + holo-[acyl-carrier protein]  (intracellular)
   Genes: FNFX1_1375 or FNFX1_1379

25. acetyl-CoA:[acyl-carrier-protein] S-acetyltransferase, EC 2.3.1.179, 2.3.1.180, 2.3.1.38, 2.3.1.41, 2.3.1.85, 2.3.1.86
   CoA + acetyl-[acyl-carrier protein] <=> acetyl-CoA(4-) + holo-[acyl-carrier protein]  (intracellular)
   Genes: FNFX1_1375

26. dodecanoyl-[acyl-carrier-protein]:malonyl-[acyl-carrier-protein] C-acyltransferase (decarboxylating), EC 2.3.1.179, 2.3.1.180, 2.3.1.41, 2.3.1.85, 2.3.1.86
   CO(2) + 3-Oxotetradecanoyl-[acp] + holo-[acyl-carrier protein] <=> carboxyacetyl-[acyl-carrier protein] + a dodecanoyl-[acp]  (intracellular)
   Genes: FNFX1_1379

27. Dodecanoyl-[acyl-carrier protein]:malonyl-CoA C-acyltransferase(decarboxylating, oxoacyl- and enoyl-reducing), EC 1.3.1.9, 2.3.1.86
   H(+) + NADH(2-) + trans-Dodec-2-enoyl-[acp] <=> a dodecanoyl-[acp] + NAD(+)  (intracellular)
   Genes: FNFX1_1268

28. Dodecanoyl-[acyl-carrier protein]: malonyl-CoA C-acyltransferase(decarboxylating, oxoacyl- and enoyl-reducing and thioester-hydrolysing), EC 1.3.1.10, 2.3.1.85
   H(+) + trans-Dodec-2-enoyl-[acp] + NADPH <=> NADP(+) + a dodecanoyl-[acp]  (intracellular)
   Genes: FNFX1_1268

29. Decanoyl-[acyl-carrier protein]:malonyl-CoA C-acyltransferase(decarboxylating, oxoacyl- and enoyl-reducing and thioester-hydrolysing), EC 1.3.1.10, 2.3.1.85
   H(+) + trans-Dec-2-enoyl-[acp] + NADPH <=> decanoyl-[acyl-carrier protein] + NADP(+)  (intracellular)
   Genes: FNFX1_1268

30. Decanoyl-[acyl-carrier protein]:malonyl-[acyl-carrier-protein] C-acyltransferase (decarboxylating), EC 2.3.1.179, 2.3.1.180, 2.3.1.41, 2.3.1.85, 2.3.1.86
   CO(2) + 3-Oxododecanoyl-[acp] + holo-[acyl-carrier protein] <=> decanoyl-[acyl-carrier protein] + carboxyacetyl-[acyl-carrier protein]  (intracellular)
   Genes: FNFX1_1379

31. Decanoyl-[acyl-carrier protein]:malonyl-CoA C-acyltransferase(decarboxylating, oxoacyl- and enoyl-reducing), EC 1.3.1.9, 2.3.1.86
   H(+) + NADH(2-) + trans-Dec-2-enoyl-[acp] <=> decanoyl-[acyl-carrier protein] + NAD(+)  (intracellular)
   Genes: FNFX1_1268

32. Tetradecanoyl-[acyl-carrier protein]:malonyl-CoA C-acyltransferase(decarboxylating, oxoacyl- and enoyl-reducing), EC 1.3.1.9, 2.3.1.86
   H(+) + NADH(2-) + trans-Tetradec-2-enoyl-[acp] <=> myristoyl-[acyl-carrier protein] + NAD(+)  (intracellular)
   Genes: FNFX1_1268

33. Octanoyl-[acyl-carrier protein]:malonyl-CoA C-acyltransferase(decarboxylating, oxoacyl- and enoyl-reducing), EC 1.3.1.9, 2.3.1.86
   H(+) + NADH(2-) + trans-Oct-2-enoyl-[acp] <=> NAD(+) + octanoyl-[acyl-carrier protein]  (intracellular)
   Genes: FNFX1_1268

34. Hexanoyl-[acyl-carrier protein]:malonyl-CoA C-acyltransferase(decarboxylating, oxoacyl- and enoyl-reducing), EC 1.3.1.9, 2.3.1.86
   H(+) + NADH(2-) + trans-Hex-2-enoyl-[acp] <=> Hexanoyl-[acp] + NAD(+)  (intracellular)
   Genes: FNFX1_1268

35. hexanoyl-[acyl-carrier protein]:malonyl-[acyl-carrier-protein] C-acyltransferase (decarboxylating), EC 2.3.1.179, 2.3.1.180, 2.3.1.41, 2.3.1.85, 2.3.1.86
   CO(2) + 3-Oxooctanoyl-[acp] + holo-[acyl-carrier protein] <=> carboxyacetyl-[acyl-carrier protein] + Hexanoyl-[acp]  (intracellular)
   Genes: FNFX1_1379

36. Hexanoyl-[acyl-carrier protein]:oxoacyl- and enoyl-reducing and thioester-hydrolysing), EC 1.3.1.10, 2.3.1.85
   H(+) + trans-Hex-2-enoyl-[acp] + NADPH <=> Hexanoyl-[acp] + NADP(+)  (intracellular)
   Genes: FNFX1_1268

37. Octanoyl-[acyl-carrier protein]:malonyl-CoA C-acyltransferase(decarboxylating, oxoacyl- and enoyl-reducing and thioester-hydrolysing), EC 1.3.1.10, 2.3.1.85
   H(+) + trans-Oct-2-enoyl-[acp] + NADPH <=> NADP(+) + octanoyl-[acyl-carrier protein]  (intracellular)
   Genes: FNFX1_1268

38. Butyryl-[acyl-carrier protein]:malonyl-CoA C-acyltransferase(decarboxylating, oxoacyl- and enoyl-reducing and thioester-hydrolysing), EC 1.3.1.10
   H(+) + But-2-enoyl-[acyl-carrier protein] + NADPH <=> Butyryl-[acp] + NADP(+)  (intracellular)
   Genes: FNFX1_1268

39. butyryl-[acyl-carrier protein]:malonyl-[acyl-carrier-protein] C-acyltransferase (decarboxylating), EC 2.3.1.179, 2.3.1.180, 2.3.1.41, 2.3.1.85, 2.3.1.86
   CO(2) + 3-Oxohexanoyl-[acp] + holo-[acyl-carrier protein] <=> carboxyacetyl-[acyl-carrier protein] + Butyryl-[acp]  (intracellular)
   Genes: FNFX1_1379

40. Butyryl-[acyl-carrier protein]:malonyl-CoA C-acyltransferase(decarboxylating, oxoacyl- and enoyl-reducing), EC 1.3.1.9, 2.3.1.86
   H(+) + NADH(2-) + But-2-enoyl-[acyl-carrier protein] <=> Butyryl-[acp] + NAD(+)  (intracellular)
   Genes: FNFX1_1268

41. Octanoyl-[acyl-carrier protein]:malonyl-[acyl-carrier-protein] C-acyltransferase (decarboxylating), EC 2.3.1.179, 2.3.1.180, 2.3.1.41, 2.3.1.85, 2.3.1.86
   CO(2) + 3-Oxodecanoyl-[acp] + holo-[acyl-carrier protein] <=> carboxyacetyl-[acyl-carrier protein] + octanoyl-[acyl-carrier protein]  (intracellular)
   Genes: FNFX1_1379

42. Malonyl-CoA:[acyl-carrier-protein] S-malonyltransferase, EC 2.3.1.0, 2.3.1.39, 2.3.1.85, 2.3.1.86
   CoA + carboxyacetyl-[acyl-carrier protein] <=> malonyl-CoA(5-) + holo-[acyl-carrier protein]  (intracellular)
   Genes: FNFX1_1376

43. Acetyl-CoA:carbon-dioxide ligase (ADP-forming), EC 6.4.1.2
   H(+) + malonyl-CoA(5-) + ADP + phosphate <=> acetyl-CoA(4-) + ATP + bicarbonate  (intracellular)
   Genes: FNFX1_0278 or FNFX1_0553 or FNFX1_0554 or FNFX1_1537

44. Palmitate:CoA ligase (AMP-forming), EC 6.2.1.12, 6.2.1.3
   diphosphate(3-) + AMP + palmitoyl-CoA <=> palmitate + CoA + ATP  (intracellular)
   Genes: FNFX1_1316 or FNFX1_1473